Pyruvate oxidation in Cohnella candidum 18JY8-7

Genome GCF_003713065.1 (Bacilli); 8 of 10 orthologous groups present.

- AcoB, Pyruvate/2-oxoglutarate/acetoin dehydrogenase complex, dehydrogenase (E1) component, beta subunit (COG0022; EC 1.2.4.1): EAV92_RS08315 (WP_123040629.1, 325 aa), EAV92_RS09650 (WP_123040885.1, 328 aa)
  N(6)-[(R)-lipoyl]-L-lysyl-[protein] + pyruvate + H(+) = N(6)-[(R)-S(8)-acetyldihydrolipoyl]-L-lysyl-[protein] + CO2
- AceF, Pyruvate/2-oxoglutarate dehydrogenase complex, dihydrolipoamide acyltransferase (E2) component (COG0508; EC 2.3.1.12): EAV92_RS00330 (WP_123039252.1, 427 aa), EAV92_RS08310 (WP_123040628.1, 450 aa), EAV92_RS09645 (WP_123040884.1, 440 aa)
  N(6)-[(R)-dihydrolipoyl]-L-lysyl-[protein] + acetyl-CoA = N(6)-[(R)-S(8)-acetyldihydrolipoyl]-L-lysyl-[protein] + CoA
- PorA, Pyruvate:ferredoxin oxidoreductase or related 2-oxoacid:ferredoxin oxidoreductase, alpha subunit (COG0674; EC 1.2.7.1): EAV92_RS05415 (WP_123040117.1, 578 aa), EAV92_RS08205 (WP_123040610.1, 769 aa)
  2 oxidized [2Fe-2S]-[ferredoxin] + pyruvate + CoA = 2 reduced [2Fe-2S]-[ferredoxin] + acetyl-CoA + CO2 + H(+)
- PorB, Pyruvate:ferredoxin oxidoreductase or related 2-oxoacid:ferredoxin oxidoreductase, beta subunit (COG1013; EC 1.2.7.1): EAV92_RS05420 (WP_123040118.1, 288 aa), EAV92_RS08205 (WP_123040610.1, 769 aa)
  2 oxidized [2Fe-2S]-[ferredoxin] + pyruvate + CoA = 2 reduced [2Fe-2S]-[ferredoxin] + acetyl-CoA + CO2 + H(+)
- PorG, Pyruvate:ferredoxin oxidoreductase or related 2-oxoacid:ferredoxin oxidoreductase, gamma subunit (COG1014; EC 1.2.7.1): EAV92_RS05415 (WP_123040117.1, 578 aa), EAV92_RS08210 (WP_123040611.1, 334 aa)
  2 oxidized [2Fe-2S]-[ferredoxin] + pyruvate + CoA = 2 reduced [2Fe-2S]-[ferredoxin] + acetyl-CoA + CO2 + H(+)
- AcoA, TPP-dependent pyruvate or acetoin dehydrogenase subunit alpha (COG1071; EC 1.2.4.1): EAV92_RS08320 (WP_123040630.1, 367 aa), EAV92_RS09655 (WP_123040886.1, 342 aa)
  N(6)-[(R)-lipoyl]-L-lysyl-[protein] + pyruvate + H(+) = N(6)-[(R)-S(8)-acetyldihydrolipoyl]-L-lysyl-[protein] + CO2
- PorD, Pyruvate:ferredoxin oxidoreductase or related 2-oxoacid:ferredoxin oxidoreductase, delta subunit (COG1144; EC 1.2.7.1): EAV92_RS08210 (WP_123040611.1, 334 aa)
  2 oxidized [2Fe-2S]-[ferredoxin] + pyruvate + CoA = 2 reduced [2Fe-2S]-[ferredoxin] + acetyl-CoA + CO2 + H(+)
- PflD, Pyruvate-formate lyase (COG1882; EC 2.3.1.54): EAV92_RS06860 (WP_123040374.1, 758 aa)
  formate + acetyl-CoA = pyruvate + CoA
Not found in this genome: AceE (COG2609), PDC1 (COG3961)
